Tyrosine metabolism in Pasteurella dagmatis
Subsystem of 754.3 (emmamglass/ProbioticsAndWomensHealth), a genome-scale metabolic model of Pasteurella dagmatis. It holds 3 reactions and 2 genes.
The model file names no subsystems; reactions are grouped by the subsystem or pathway that their identifiers have in BiGG, VMH, KEGG or MetaCyc, so a group may be only a fragment of its pathway.

1. 3,4-Dihydroxyphenylglycolaldehyde Reductase (rxn38318_c), EC 1.1.1.1
   3,4-Dihydroxymandelaldehyde + NADH + H+ <=> 3,4-Dihydroxyphenylethyleneglycol + NAD  (cytosol)
   Genes: pdag:4362423_01775

2. 3-Hydroxyphenylacetate,NADH:oxygen oxidoreductase (3-hydroxylating) (rxn02363_c), EC 1.14.13.3, 1.14.14.9
   3-Hydroxyphenylacetate + NADH + O2 + H+ => Homoprotocatechuate + H2O + NAD  (cytosol)
   Genes: pdag:4362423_01844

3. 4-hydroxyphenylacetate,NADH:oxygen oxidoreductase (3-hydroxylating) (rxn01945_c), EC 1.14.13.3, 1.14.14.9
   4-Hydroxyphenylacetate + NADH + O2 + H+ => Homoprotocatechuate + H2O + NAD  (cytosol)
   Genes: pdag:4362423_01844

Genes: pdag:4362423_01775, pdag:4362423_01844